Serine biosynthesis in Glaciihabitans INWT7

Genome GCF_014217685.1 (Actinomycetota); 4 of 4 orthologous groups present.

- SerA, Phosphoglycerate dehydrogenase (COG0111; EC 1.1.1.95): F1C58_RS00615 (WP_185202140.1, 309 aa), F1C58_RS03680 (WP_185202694.1, 529 aa), F1C58_RS09000 (WP_255461372.1, 310 aa), F1C58_RS12555 (WP_185201425.1, 305 aa), F1C58_RS16415 (WP_185204343.1, 330 aa)
- SerC, Phosphoserine aminotransferase (COG1932; EC 2.6.1.52): F1C58_RS13335 (WP_185201556.1, 370 aa)
- SerB, Phosphoserine phosphatase (COG0560; EC 3.1.3.3): F1C58_RS01320 (WP_185202257.1, 259 aa), F1C58_RS07760 (WP_185203830.1, 212 aa), F1C58_RS13500 (WP_185204159.1, 755 aa)
- GlyA, Glycine/serine hydroxymethyltransferase (COG0112; EC 2.1.2.1): F1C58_RS13755 (WP_219731980.1, 428 aa)
